TRNA-queuosine biosynthesis in Sediminispirochaeta smaragdinae DSM 11293

Class: tRNA modification. Proteins placed by automatic annotation (unreviewed entries).

Member: tRNA-guanosine(34) preQ1 transglycosylase (EC 2.4.2.29). Genes: tgt (Spirs_2037, E1R1L8)
  7-aminomethyl-7-carbaguanine + guanosine(34) in tRNA = 7-aminomethyl-7-carbaguanosine(34) in tRNA + guanine [RHEA:24104]
Member: S-adenosylmethionine:tRNA ribosyltransferase-isomerase (EC 2.4.99.17). Genes: queA (Spirs_2018, E1R1J9)
  7-aminomethyl-7-carbaguanosine(34) in tRNA + S-adenosyl-L-methionine = epoxyqueuosine(34) in tRNA + adenine + L-methionine + 2 H(+) [RHEA:32155]
Member: epoxyqueuosine reductase (EC 1.17.99.6). Genes: queH (Spirs_2754, E1R8V1)
  epoxyqueuosine(34) in tRNA + AH2 = queuosine(34) in tRNA + A + H2O [RHEA:32159]
